Pathway: Terpenoid backbone biosynthesis - Paenibacillus psychroresistens
KEGG pathway ppsc00900
Organism: Paenibacillus psychroresistens (Prokaryotes > Bacteria > Bacilli > Paenibacillus)
Derived from the reference map by orthology, which does not show that the pathway is active here.
Class: Metabolism > Metabolism of terpenoids and polyketides

Terpenoids, also known as isoprenoids, are a large class of natural products consisting of isoprene (C5) units. There are two biosynthetic pathways, the mevalonate pathway and the non-mevalonate pathway or the MEP/DOXP pathway, for the terpenoid building blocks: isopentenyl diphosphate (IPP) and dimethylallyl diphosphate (DMAPP). The action of prenyltransferases then generates higher-order building blocks: geranyl diphosphate (GPP), farsenyl diphosphate (FPP), and geranylgeranyl diphosphate (GGPP), which are the precursors of monoterpenoids (C10), sesquiterpenoids (C15), and diterpenoids (C20), respectively. Condensation of these building blocks gives rise to the precursors of sterols (C30) and carotenoids (C40). The MEP/DOXP pathway is absent in higher animals and fungi, but in green plants the MEP/DOXP and mevalonate pathways co-exist in separate cellular compartments. The MEP/DOXP pathway, operating in the plastids, is responsible for the formation of essential oil monoterpenes and linalyl acetate, some sesquiterpenes, diterpenes, and carotenoids and phytol. The mevalonate pathway, operating in the cytosol, gives rise to triterpenes, sterols, and most sesquiterpenes.

C5 isoprenoid biosynthesis, non-mevalonate pathway (module M00096, partly present)
(1) D-Glyceraldehyde 3-phosphate + Pyruvate <=> 1-Deoxy-D-xylulose 5-phosphate. Pyruvate + D-Glyceraldehyde 3-phosphate <=> 1-Deoxy-D-xylulose 5-phosphate + CO2 (R05636, EC 2.2.1.7). Catalysed by 1-deoxy-D-xylulose-5-phosphate synthase: EHS13_20495.
(2) 1-Deoxy-D-xylulose 5-phosphate => 2-C-Methyl-D-erythritol 4-phosphate. 2-C-Methyl-D-erythritol 4-phosphate + NADP+ <=> 1-Deoxy-D-xylulose 5-phosphate + NADPH + H+ (R05688, EC 1.1.1.267). Catalysed by 1-deoxy-D-xylulose-5-phosphate reductoisomerase: EHS13_15945.
(3) 2-C-Methyl-D-erythritol 4-phosphate => 4-(Cytidine 5'-diphospho)-2-C-methyl-D-erythritol. 2-C-Methyl-D-erythritol 4-phosphate + CTP <=> 4-(Cytidine 5'-diphospho)-2-C-methyl-D-erythritol + Diphosphate (R05633, EC 2.7.7.60). Catalysed by 2-C-methyl-D-erythritol 4-phosphate cytidylyltransferase: ispD (EHS13_01000).
(4) 4-(Cytidine 5'-diphospho)-2-C-methyl-D-erythritol => 2-Phospho-4-(cytidine 5'-diphospho)-2-C-methyl-D-erythritol. 4-(Cytidine 5'-diphospho)-2-C-methyl-D-erythritol + ATP <=> 2-Phospho-4-(cytidine 5'-diphospho)-2-C-methyl-D-erythritol + ADP (R05634, EC 2.7.1.148). Catalysed by 4-diphosphocytidyl-2-C-methyl-D-erythritol kinase: EHS13_01465.
(5) 2-Phospho-4-(cytidine 5'-diphospho)-2-C-methyl-D-erythritol => 2-C-Methyl-D-erythritol 2,4-cyclodiphosphate. 2-Phospho-4-(cytidine 5'-diphospho)-2-C-methyl-D-erythritol <=> 2-C-Methyl-D-erythritol 2,4-cyclodiphosphate + CMP (R05637, EC 4.6.1.12). Catalysed by 2-C-methyl-D-erythritol 2,4-cyclodiphosphate synthase: EHS13_01005.
(6) 2-C-Methyl-D-erythritol 2,4-cyclodiphosphate => 1-Hydroxy-2-methyl-2-butenyl 4-diphosphate. 2-C-Methyl-D-erythritol 2,4-cyclodiphosphate + 2 Reduced ferredoxin <=> 1-Hydroxy-2-methyl-2-butenyl 4-diphosphate + H2O + 2 Oxidized ferredoxin (R08689, EC 1.17.7.1). Catalysed by (E)-4-hydroxy-3-methylbut-2-enyl-diphosphate synthase: EHS13_10900. Alternatively: 1-Hydroxy-2-methyl-2-butenyl 4-diphosphate + H2O + Oxidized flavodoxin <=> 2-C-Methyl-D-erythritol 2,4-cyclodiphosphate + Reduced flavodoxin (R10859, EC 1.17.7.3). Catalysed by (E)-4-hydroxy-3-methylbut-2-enyl-diphosphate synthase: EHS13_10900.
(7) 1-Hydroxy-2-methyl-2-butenyl 4-diphosphate => Isopentenyl diphosphate. 1-Hydroxy-2-methyl-2-butenyl 4-diphosphate + 2 Reduced ferredoxin + 2 H+ <=> Isopentenyl diphosphate + 2 Oxidized ferredoxin + H2O (R05884, EC 1.17.7.4). Catalysed by 4-hydroxy-3-methylbut-2-en-1-yl diphosphate reductase: EHS13_10345.
(8) Isopentenyl diphosphate <=> Dimethylallyl diphosphate. Reaction R01123. No gene is listed for this step.

C10-C20 isoprenoid biosynthesis, bacteria (module M00364, partly present)
(1) Dimethylallyl diphosphate + Isopentenyl diphosphate => Geranyl diphosphate. Dimethylallyl diphosphate + Isopentenyl diphosphate <=> Diphosphate + Geranyl diphosphate (R01658, EC 2.5.1.1). Catalysed by geranylgeranyl diphosphate synthase, type II: EHS13_20505.
(2) Geranyl diphosphate + Isopentenyl diphosphate => trans,trans-Farnesyl diphosphate. Geranyl diphosphate + Isopentenyl diphosphate <=> Diphosphate + trans,trans-Farnesyl diphosphate (R02003, EC 2.5.1.10). Catalysed by geranylgeranyl diphosphate synthase, type II: EHS13_20505.
(3) trans,trans-Farnesyl diphosphate + Isopentenyl diphosphate => Geranylgeranyl diphosphate. trans,trans-Farnesyl diphosphate + Isopentenyl diphosphate <=> Diphosphate + Geranylgeranyl diphosphate (R02061, EC 2.5.1.29). Catalysed by geranylgeranyl diphosphate synthase, type II: EHS13_20505.

Further reactions
  Acetyl-CoA <=> Acetoacetyl-CoA. 2 Acetyl-CoA <=> CoA + Acetoacetyl-CoA (R00238, EC 2.3.1.9). Catalysed by acetyl-CoA C-acetyltransferase: EHS13_22730.
  trans-Anhydromevalonate 5-phosphate => Isopentenyl phosphate. trans-Anhydromevalonate 5-phosphate <=> Isopentenyl phosphate + CO2 (R12895, EC 4.1.1.126). Catalysed by flavin prenyltransferase: EHS13_19285.
  1-Hydroxy-2-methyl-2-butenyl 4-diphosphate => Dimethylallyl diphosphate. Dimethylallyl diphosphate + 2 Oxidized ferredoxin + H2O <=> 1-Hydroxy-2-methyl-2-butenyl 4-diphosphate + 2 Reduced ferredoxin + 2 H+ (R08210, EC 1.17.7.4). Catalysed by 4-hydroxy-3-methylbut-2-en-1-yl diphosphate reductase: EHS13_10345.
  trans,trans-Farnesyl diphosphate => di-trans,poly-cis-Undecaprenyl diphosphate. trans,trans-Farnesyl diphosphate + 8 Isopentenyl diphosphate <=> di-trans,poly-cis-Undecaprenyl diphosphate + 8 Diphosphate (R06447, EC 2.5.1.31). Catalysed by undecaprenyl diphosphate synthase: EHS13_15935.
  trans,trans-Farnesyl diphosphate => all-trans-Heptaprenyl diphosphate. trans,trans-Farnesyl diphosphate + 4 Isopentenyl diphosphate <=> all-trans-Heptaprenyl diphosphate + 4 Diphosphate (R09247, EC 2.5.1.30). Catalysed by heptaprenyl diphosphate synthase component 1: EHS13_19300; heptaprenyl diphosphate synthase component 2: EHS13_19275.
